Hydrogen sulfide biosynthesis in Tetrapyrgos nigripes

Class: Sulfur metabolism. Proteins placed by automatic annotation (unreviewed entries).

Sub-pathway: sulfite from sulfate
Step 1 of 3: sulfate adenylyltransferase (EC 2.7.7.4); adenylyl-sulfate kinase (EC 2.7.1.25). Genes: MET3 (D9758_001904, A0A8H5LVA4)
  sulfate + ATP + H(+) = adenosine 5'-phosphosulfate + diphosphate [RHEA:18133]
  adenosine 5'-phosphosulfate + ATP = 3'-phosphoadenylyl sulfate + ADP + H(+) [RHEA:24152]
Step 2 of 3: adenylyl-sulfate kinase (EC 2.7.1.25). Genes: D9758_010055 (A0A8H5CUV1)
  adenosine 5'-phosphosulfate + ATP = 3'-phosphoadenylyl sulfate + ADP + H(+) [RHEA:24152]
